A KEGG organism pathway
Organism: Bombella sp. ESL0368 (Prokaryotes > Bacteria > Alphaproteobacteria > Bombella)
Derived from the reference map by orthology, which does not show that the pathway is active here.

## Reactions
L-Alanine <=> D-Alanine (R00401, EC 5.1.1.1). Catalysed by alanine racemase: alr (GN304_04700).
D-Alanine => D-Alanyl-D-alanine. ATP + 2 D-Alanine <=> ADP + Orthophosphate + D-Alanyl-D-alanine (R01150, EC 6.3.2.4). Catalysed by D-alanine-D-alanine ligase: GN304_05715.
D-Glutamine => D-Glutamate. D-Glutamine + H2O <=> D-Glutamate + Ammonia (R01579, EC 3.5.1.2). Catalysed by phosphoribosylformylglycinamidine synthase subunit PurQ / glutaminase: purQ (GN304_04130).
D-Glutamate => UDP-N-acetylmuramoyl-L-alanyl-D-glutamate. ATP + UDP-N-acetylmuramoyl-L-alanine + D-Glutamate <=> ADP + Orthophosphate + UDP-N-acetylmuramoyl-L-alanyl-D-glutamate (R02783, EC 6.3.2.9). Catalysed by UDP-N-acetylmuramoylalanine--D-glutamate ligase: murD (GN304_05690).
L-Glutamate <=> D-Glutamate (R00260, EC 5.1.1.3). Catalysed by glutamate racemase: murI (GN304_04965).
LL-2,6-Diaminoheptanedioate <=> meso-2,6-Diaminoheptanedioate (R02735, EC 5.1.1.7). Catalysed by diaminopimelate epimerase: GN304_07935.
meso-2,6-Diaminoheptanedioate => L-Lysine. meso-2,6-Diaminoheptanedioate <=> L-Lysine + CO2 (R00451, EC 4.1.1.20). Catalysed by diaminopimelate decarboxylase: lysA (GN304_03735).

This pathway is D-Amino acid metabolism - Bombella sp. ESL0368.
KEGG pathway bob00470
Class: Metabolism > Metabolism of other amino acids
